MapMan bin: Cell cycle organisation > organelle division > plastid division > regulatory protein (GC1/SulA)
Species: Asparagus officinalis
Database: MapMan bin assignment (PLAZA 5.0)
Identifier: 13.6.1.5
Parent bin: Cell cycle organisation > organelle division > plastid division

Genes assigned to this bin (1):
- evm.TU.AsparagusV1_08.23.V1.1
